Organism: Nonomuraea solani. Proteins placed by automatic annotation (unreviewed entries).

Sub-pathway: 3,4-dihydroxybenzoate from 3-dehydroquinate
Step 2 of 2: 3-dehydroshikimate dehydratase (EC 4.2.1.118). Genes: SAMN05444920_106178 (A0A1H6DTH8)
  3-dehydroshikimate = 3,4-dihydroxybenzoate + H2O [RHEA:24848]

Pathway: 3,4-dihydroxybenzoate biosynthesis (aromatic compound metabolism) in Nonomuraea solani.
